Anaplerotic Reactions in Bhargavaea cecembensis DSE10
Subsystem of EMBL GEMs Bhargavaea cecembensis DSE10, a genome-scale metabolic model of Bhargavaea cecembensis DSE10. It holds 7 reactions and 9 genes.
The model file names no subsystems; reactions are grouped by the subsystem or pathway that their identifiers have in BiGG, VMH, KEGG or MetaCyc, so a group may be only a fragment of its pathway.

1. Isocitrate lyase, EC 4.1.3.1
   Isocitrate -> Glyoxylate + Succinate  (cytosol)
   Genes: WP_008300734.1

2. Malate synthase, EC 2.3.3.9
   Acetyl-CoA + Glyoxylate + H2O -> CoA + H+ + L-Malate  (cytosol)
   Genes: WP_008300731.1

3. Malic enzyme (NAD), EC 1.1.1.39
   L-Malate + NAD+ -> CO2 + NADH + Pyruvate  (cytosol)
   Genes: WP_008297958.1 or WP_008298743.1

4. Malic enzyme (NADP), EC 1.1.1.40
   L-Malate + NADP+ -> CO2 + NADPH + Pyruvate  (cytosol)
   Genes: WP_008296749.1 or WP_008297958.1

5. Inorganic diphosphatase, EC 3.6.1.1
   H2O + Diphosphate -> H+ + 2 Phosphate  (cytosol)
   Genes: WP_008296434.1 or WP_008297457.1 or WP_035002038.1

6. Inorganic triphosphatase, EC 3.6.1.25
   H2O + Inorganic triphosphate -> H+ + Phosphate + Diphosphate  (cytosol)
   Genes: WP_008296434.1

7. Phosphoenolpyruvate carboxykinase, EC 4.1.1.49
   ATP + Oxaloacetate -> ADP + CO2 + Phosphoenolpyruvate  (cytosol)
   Genes: WP_035002306.1